Guanine degradation in Sitophilus oryzae

Class: Purine metabolism. Proteins placed by automatic annotation (unreviewed entries).

Sub-pathway: xanthine from guanine
Step 1 of 1: guanine deaminase (EC 3.5.4.3). Genes: LOC115884910 (A0A6J2Y8F3)
  guanine + H2O + H(+) = xanthine + NH4(+) [RHEA:14665]
